Pathway: Base excision repair - Geoalkalibacter halelectricus
KEGG pathway ghc03410
Organism: Geoalkalibacter halelectricus (Prokaryotes > Bacteria > Thermodesulfobacteriota > Geoalkalibacter)
Genes are placed on KEGG's reference pathway by orthology. The organism may not use every step.
Class: Genetic Information Processing > Replication and repair

Base excision repair (BER) is the predominant DNA damage repair pathway for the processing of small base lesions, derived from oxidation and alkylation damages. BER is normally defined as DNA repair initiated by lesion-specific DNA glycosylases and completed by either of the two sub-pathways: short-patch BER where only one nucleotide is replaced and long-patch BER where 2-13 nucleotides are replaced. Each sub-pathway of BER relies on the formation of protein complexes that assemble at the site of the DNA lesion and facilitate repair in a coordinated fashion. This process of complex formation appears to provide an increase in specificity and efficiency to the BER pathway, thereby facilitating the maintenance of genome integrity by preventing the accumulation of highly toxic repair intermediates.

Genes:
  nth (L9S41_10080): endonuclease III [K10773; EC 3.2.2.-, 4.2.99.18]
  L9S41_08300: single-stranded DNA-binding protein [K10800; EC 3.2.2.-]
  mutY (L9S41_09685): A/G-specific adenine glycosylase [K03575; EC 3.2.2.31]
  mutM (L9S41_17800): bifunctional DNA-formamidopyrimidine glycosylase/DNA-(apurinic or apyrimidinic site) lyase [K10563; EC 3.2.2.23, 4.2.99.18]
  L9S41_12830: DNA-3-methyladenine glycosylase I [K01246; EC 3.2.2.20]
  L9S41_06635: uracil-DNA glycosylase [K21929; EC 3.2.2.27]
  xthA (L9S41_04140): exodeoxyribonuclease III [K01142; EC 3.1.11.2]
  polA (L9S41_15520): DNA polymerase I [K02335; EC 2.7.7.7]
  recJ (L9S41_13535): single-stranded-DNA-specific exonuclease RecJ [K07462; EC 3.1.-.-]
  ligA (L9S41_00410): NAD-dependent DNA ligase LigA [K01972; EC 6.5.1.2]
